Organism: Pseudomonas brassicacearum. Proteins placed by automatic annotation (unreviewed entries).

Member: glycine hydroxymethyltransferase (EC 2.1.2.1). Genes: glyA (BK659_22890, A0A423GY93), glyA (BK659_18345, A0A423H416), glyA (BK659_02490, A0A423HD29), glyA (BK660_11665, A0A423I7H6), glyA (BK660_08685, A0A423I9D1), glyA (BK660_03230, A0A423IGY9)
  (6R)-5,10-methylene-5,6,7,8-tetrahydrofolate + glycine + H2O = (6S)-5,6,7,8-tetrahydrofolate + L-serine [RHEA:15481]
Member: methylenetetrahydrofolate reductase (NADH) (EC 1.5.1.54); methylenetetrahydrofolate reductase [NAD(P)H] (EC 1.5.1.20). Genes: BK659_18015 (A0A423H3X4), BK660_18795 (A0A423I0H8)
  (6S)-5-methyl-5,6,7,8-tetrahydrofolate + NAD(+) = (6R)-5,10-methylene-5,6,7,8-tetrahydrofolate + NADH + H(+) [RHEA:19821]
Member: methylenetetrahydrofolate dehydrogenase (NADP(+)) (EC 1.5.1.5); methenyltetrahydrofolate cyclohydrolase (EC 3.5.4.9). Genes: folD (BK660_05225, A0A423II14)
  (6R)-5,10-methylene-5,6,7,8-tetrahydrofolate + NADP(+) = (6R)-5,10-methenyltetrahydrofolate + NADPH [RHEA:22812]
  (6R)-5,10-methenyltetrahydrofolate + H2O = (6R)-10-formyltetrahydrofolate + H(+) [RHEA:23700]
Member: methenyltetrahydrofolate cyclohydrolase (EC 3.5.4.9); methylenetetrahydrofolate dehydrogenase (NADP(+)) (EC 1.5.1.5). Genes: folD (BK659_17345, A0A423H4A6)
  (6R)-5,10-methenyltetrahydrofolate + H2O = (6R)-10-formyltetrahydrofolate + H(+) [RHEA:23700]
  (6R)-5,10-methylene-5,6,7,8-tetrahydrofolate + NADP(+) = (6R)-5,10-methenyltetrahydrofolate + NADPH [RHEA:22812]

Pathway: tetrahydrofolate interconversion (one-carbon metabolism) in Pseudomonas brassicacearum.
